One subsystem of EMBL GEMs Wenyingzhuangia fucanilytica CZ1127, a genome-scale metabolic model of Wenyingzhuangia fucanilytica CZ1127: 7 reactions and 11 genes.
The model file names no subsystems; reactions are grouped by the subsystem or pathway that their identifiers have in BiGG, VMH, KEGG or MetaCyc, so a group may be only a fragment of its pathway.

1. Cytochrome oxidase bo3 (ubiquinol-8: 2.5 protons)
   2.5 H+ [cytosol] + 0.5 O2 [cytosol] + Ubiquinol-8 [cytosol] => H2O [cytosol] + Ubiquinone-8 [cytosol] + 2.5 H+ [extracellular space]

2. L-Lactate dehydrogenase (ubiquinone), EC 1.1.2.3
   L-Lactate + Ubiquinone-8 => Pyruvate + Ubiquinol-8  (cytosol)
   Genes: WP_068825450.1 or WP_068826468.1 or WP_068828365.1

3. L-Lactate dehydrogenase (menaquinone), EC 1.1.2.3
   L-Lactate + Menaquinone 8 => Menaquinol 8 + Pyruvate  (cytosol)
   Genes: WP_068825450.1 or WP_068826468.1

4. NADPH Quinone Reductase (Ubiquinone-8)
   H+ + NADPH + Ubiquinone-8 => NADP+ + Ubiquinol-8  (cytosol)
   Genes: WP_068827254.1

5. Nitrite Reductase (NADH), EC 1.7.1.4
   5 H+ + 3 NADH + Nitrite => 2 H2O + 3 NAD+ + Ammonium  (cytosol)
   Genes: WP_068824150.1 and WP_068824151.1

6. QRr
   H+ + NADPH + Ubiquinone => NADP+ + Ubiquinol  (cytosol)
   Genes: WP_068827254.1

7. Thioredoxin reductase (NADPH), EC 1.8.1.9
   H+ + NADPH + Oxidized thioredoxin => NADP+ + Reduced thioredoxin  (cytosol)
   Genes: WP_068824161.1 or WP_068825467.1 or WP_068828443.1 or WP_083194456.1 or (WP_068825467.1 and WP_068826212.1) or (WP_068825467.1 and WP_068828443.1)

Subsystem: Oxidative Phosphorylation